# Cellular respiration > oxidative phosphorylation > cytochrome c reductase complex

Organism: Cucumis sativus L.
Source: MapMan bin assignment (PLAZA 5.0)

Cellular respiration > oxidative phosphorylation > cytochrome c reductase complex > component cytochrome b (1):
CsaV3_UNG209910

Cellular respiration > oxidative phosphorylation > cytochrome c reductase complex > component cytochrome c1 (1):
- CsaV3_3G006950

Cellular respiration > oxidative phosphorylation > cytochrome c reductase complex > peptidase component MPP heterodimer (3):
CsaV3_3G023470, CsaV3_4G008760, CsaV3_2G001700

Cellular respiration > oxidative phosphorylation > cytochrome c reductase complex > Rieske iron-sulphur component UCR1 (2):
CsaV3_5G024910 CsaV3_5G024920

Cellular respiration > oxidative phosphorylation > cytochrome c reductase complex > component QCR6 (1):
- CsaV3_3G018780

Cellular respiration > oxidative phosphorylation > cytochrome c reductase complex > component QCR7 (1):
- CsaV3_3G046570

Cellular respiration > oxidative phosphorylation > cytochrome c reductase complex > component QCR8 (1):
- CsaV3_2G024700

Cellular respiration > oxidative phosphorylation > cytochrome c reductase complex > component QCR9 (2):
- CsaV3_6G040700
- CsaV3_3G037270

Cellular respiration > oxidative phosphorylation > cytochrome c reductase complex > component QCR10 (2):
CsaV3_5G011100 CsaV3_6G002350

Identifier: 2.4.3
Parent bin: Cellular respiration > oxidative phosphorylation
Child terms with annotated genes: Cellular respiration > oxidative phosphorylation > cytochrome c reductase complex > component cytochrome b (1); Cellular respiration > oxidative phosphorylation > cytochrome c reductase complex > component cytochrome c1 (1); Cellular respiration > oxidative phosphorylation > cytochrome c reductase complex > peptidase component MPP heterodimer (3); Cellular respiration > oxidative phosphorylation > cytochrome c reductase complex > Rieske iron-sulphur component UCR1 (2); Cellular respiration > oxidative phosphorylation > cytochrome c reductase complex > component QCR6 (1); Cellular respiration > oxidative phosphorylation > cytochrome c reductase complex > component QCR7 (1); Cellular respiration > oxidative phosphorylation > cytochrome c reductase complex > component QCR8 (1); Cellular respiration > oxidative phosphorylation > cytochrome c reductase complex > component QCR9 (2); Cellular respiration > oxidative phosphorylation > cytochrome c reductase complex > component QCR10 (2)
